Organism: Dickeya poaceiphila. Proteins placed by automatic annotation (unreviewed entries).

Sub-pathway: dTMP from thymine
Step 1 of 2: thymidine phosphorylase (EC 2.4.2.4); pyrimidine-nucleoside phosphorylase (EC 2.4.2.2). Genes: deoA (Dpoa569_0003338, A0A5B8ICV4)
  thymidine + phosphate = 2-deoxy-alpha-D-ribose 1-phosphate + thymine [RHEA:16037]

Pathway: dTMP biosynthesis via salvage pathway (pyrimidine metabolism) in Dickeya poaceiphila.
